One subsystem of AGORA2 Enterococcus faecalis ERR2221346, a genome-scale metabolic model of Enterococcus faecalis ERR2221346, version 2.01: 24 reactions and 6 genes.

1. Chorismate pyruvate lyase, EC 4.1.3.40
   chorismate -> 4-hydroxybenzoate + Pyruvate  (cytosol)

2. Hydroxybenzoate octaprenyltransferase, EC 2.5.1.39
   4-hydroxybenzoate + all-trans-Octaprenyl diphosphate -> 3-Octaprenyl-4-hydroxybenzoate + Diphosphate  (cytosol)

3. Octaprenyl-hydroxybenzoate decarboxylase, EC 4.1.1.-
   3-Octaprenyl-4-hydroxybenzoate + H+ -> 2-Octaprenylphenol + CO2  (cytosol)

4. 2-Octaprenylphenol hydroxylase (anaerobic)
   2-Octaprenylphenol + 2 ATP + 3 H2O + NAD+ -> 2-Octaprenyl-6-hydroxyphenol + 2 ADP + 3 H+ + NADH + 2 phosphate  (cytosol)

5. 2-octaprenyl-6-hydroxyphenol methylase, EC 2.1.1.222, 2.1.1.64
   2-Octaprenyl-6-hydroxyphenol + S-Adenosyl-L-methionine -> 2-Octaprenyl-6-methoxyphenol + S-Adenosyl-L-homocysteine + H+  (cytosol)

6. 2-octaprenyl-6-methoxyphenol hydroxylase (anaerobic), EC 1.14.13.-
   2-Octaprenyl-6-methoxyphenol + 2 ATP + 3 H2O + NAD+ -> 2-Octaprenyl-6-methoxy-1,4-benzoquinol + 2 ADP + 3 H+ + NADH + 2 phosphate  (cytosol)

7. 2-Octaprenyl-6-methoxy-benzoquinol methylase, EC 2.1.1.201
   2-Octaprenyl-6-methoxy-1,4-benzoquinol + S-Adenosyl-L-methionine -> 2-Octaprenyl-3-methyl-6-methoxy- 1,4-benzoquinol + S-Adenosyl-L-homocysteine + H+  (cytosol)

8. 2-Octaprenyl-3-methyl-6-methoxy-1,4-benzoquinol hydroxylase (anaerobic), EC 1.14.13.-
   2-Octaprenyl-3-methyl-6-methoxy- 1,4-benzoquinol + 2 ATP + 3 H2O + NAD+ -> 2-Octaprenyl-3-methyl-5-hydroxy-6-methoxy-1,4-benzoquinol + 2 ADP + 3 H+ + NADH + 2 phosphate  (cytosol)

9. 3-Dimethylubiquinonol 3-methyltransferase, EC 2.1.1.64
   2-Octaprenyl-3-methyl-5-hydroxy-6-methoxy-1,4-benzoquinol + S-Adenosyl-L-methionine -> S-Adenosyl-L-homocysteine + H+ + Ubiquinol-8  (cytosol)

10. S-adenosylmethione,2-demthylmenaquinone methyltransferase (menaquinone 7)
   S-Adenosyl-L-homocysteine + Menaquinol 7 + NADP+ -> 2-Demethylmenaquinone 7 + S-Adenosyl-L-methionine + NADPH  (cytosol)

11. 1,4-dihydroxy-2-naphthoate polyprenyltransferase, EC 2.5.1.74
   2-Demethylmenaquinone 7 + CO2 + NADH + Diphosphate -> 1,4-Dihydroxy-2-naphthoate + all-trans-Heptaprenyl diphosphate + NAD+  (cytosol)

12. 1,4-dihydroxy-2-naphthoate octaprenyltransferase
   1,4-Dihydroxy-2-naphthoate + all-trans-Octaprenyl diphosphate -> 2-Demethylmenaquinone 8 + CO2 + H+ + Diphosphate  (cytosol)

13. S-adenosylmethione:2-demthylmenaquinone methyltransferase (menaquinone 8)
   2-Demethylmenaquinone 8 + S-Adenosyl-L-methionine <-> S-Adenosyl-L-homocysteine + H+ + Menaquinone 8  (cytosol)

14. 1,4-dihydroxy-2-naphthoate octaprenyltransferase, EC 2.5.1.74
   1,4-Dihydroxy-2-naphthoate + H+ + all-trans-Octaprenyl diphosphate -> 2-Demethylmenaquinol 8 + CO2 + Diphosphate  (cytosol)

15. S-adenosylmethione:2-demthylmenaquinole methyltransferase (menaquinone 8), EC 2.1.1.163
   2-Demethylmenaquinol 8 + S-Adenosyl-L-methionine -> S-Adenosyl-L-homocysteine + H+ + Menaquinol 8  (cytosol)

16. 2 succinyl 6 hydroxy 2 4 cyclohexadiene 1 carboxylate synthase, EC 4.2.99.20, 2.2.1.9
   2-Oxoglutarate + H+ + Isochorismate <-> 2-Succinyl-6-hydroxy-2,4-cyclohexadiene-1-carboxylate + CO2 + Pyruvate  (cytosol)

17. O-succinylbenzoate-CoA synthase, EC 4.2.1.-
   2-Succinyl-6-hydroxy-2,4-cyclohexadiene-1-carboxylate -> H2O + o-Succinylbenzoate  (cytosol)
   Genes: ERR2221346.contigs.RAST.CDS.1574

18. o-succinylbenzoate-CoA ligase, EC 6.2.1.26
   ATP + CoA + o-Succinylbenzoate -> AMP + Diphosphate + O-Succinylbenzoyl-CoA  (cytosol)
   Genes: ERR2221346.contigs.RAST.CDS.1570

19. 1,4-dihydroxy-2-naphthoyl-CoA synthase
   H+ + O-Succinylbenzoyl-CoA -> 1,4-Dihydroxy-2-naphthoyl-CoA + H2O  (cytosol)
   Genes: ERR2221346.contigs.RAST.CDS.1569

20. 1,4-dihydroxy-2-naphthoyl-CoA hydrolase
   1,4-Dihydroxy-2-naphthoyl-CoA + H2O -> CoA + 1,4-Dihydroxy-2-naphthoate + H+  (cytosol)

21. naphthoate synthase, EC 4.1.3.36
   O-Succinylbenzoyl-CoA -> CoA + 1,4-Dihydroxy-2-naphthoate  (cytosol)
   Genes: ERR2221346.contigs.RAST.CDS.1569

22. isochorismate synthase, EC 5.4.99.6
   chorismate <-> Isochorismate  (cytosol)
   Genes: ERR2221346.contigs.RAST.CDS.1571 or ERR2221346.contigs.RAST.CDS.1571

23. 2-succinyl-5-enolpyruvyl-6-hydroxy-3-cyclohexene-1-carboxylic-acid synthase, EC 2.2.1.9
   2-Oxoglutarate + H+ + Isochorismate -> 2-Succinyl-5-enolpyruvyl-6-hydroxy-3-cyclohexene-1-carboxylate + CO2  (cytosol)
   Genes: ERR2221346.contigs.RAST.CDS.1572

24. 2-succinyl-6-hydroxy-2,4-cyclohexadiene-1-carboxylate synthase, EC 4.2.99.20
   2-Succinyl-5-enolpyruvyl-6-hydroxy-3-cyclohexene-1-carboxylate -> 2-Succinyl-6-hydroxy-2,4-cyclohexadiene-1-carboxylate + Pyruvate  (cytosol)
   Genes: ERR2221346.contigs.RAST.CDS.1573

Genes: ERR2221346.contigs.RAST.CDS.1569, ERR2221346.contigs.RAST.CDS.1571, ERR2221346.contigs.RAST.CDS.1572, ERR2221346.contigs.RAST.CDS.1573, ERR2221346.contigs.RAST.CDS.1570, ERR2221346.contigs.RAST.CDS.1574

Subsystem: Ubiquinone and other terpenoid-quinone biosynthesis